# Vitamin B6 metabolism - Streptomyces gardneri
KEGG pathway sgx00750
Organism: Streptomyces gardneri (Prokaryotes > Bacteria > Actinomycetota > Streptomyces)
Derived from the reference map by orthology, which does not show that the pathway is active here.
Class: Metabolism > Metabolism of cofactors and vitamins

## Reactions
  2-Oxo-3-hydroxy-4-phosphobutanoate <=> O-Phospho-4-hydroxy-L-threonine. O-Phospho-4-hydroxy-L-threonine + 2-Oxoglutarate <=> 2-Oxo-3-hydroxy-4-phosphobutanoate + L-Glutamate (R05085, EC 2.6.1.52). Catalysed by phosphoserine aminotransferase: serC (H4W23_23065).
  Pyridoxine phosphate => Pyridoxal phosphate. Pyridoxine phosphate + Oxygen <=> Hydrogen peroxide + Pyridoxal phosphate (R00278, EC 1.4.3.5). Catalysed by pyridoxamine 5'-phosphate oxidase: H4W23_02505, H4W23_17545, pdxH (H4W23_23210).
  D-Ribose 5-phosphate + D-Glyceraldehyde 3-phosphate + L-Glutamine => Pyridoxal phosphate. D-Ribose 5-phosphate + D-Glyceraldehyde 3-phosphate + L-Glutamine <=> Pyridoxal phosphate + L-Glutamate + 3 H2O + Orthophosphate (R10089, EC 4.3.3.6). Catalysed by pyridoxal 5'-phosphate synthase pdxS subunit: pdxS (H4W23_07485); pyridoxal 5'-phosphate synthase pdxT subunit: pdxT (H4W23_07480).
  O-Phospho-4-hydroxy-L-threonine => 4-Hydroxy-L-threonine. O-Phospho-4-hydroxy-L-threonine + H2O <=> 4-Hydroxy-L-threonine + Orthophosphate (R05086, EC 4.2.3.1). Catalysed by threonine synthase: H4W23_39435, H4W23_03650, H4W23_22390, H4W23_27365.
  Pyridoxine <=> Pyridoxal. Pyridoxine + NADP+ <=> Pyridoxal + NADPH + H+ (R01708, EC 1.1.1.65). Catalysed by pyridoxine 4-dehydrogenase: H4W23_01355, H4W23_01865, H4W23_10205.
  Pyridoxine <=> Pyridoxal. Pyridoxine + Oxygen <=> Pyridoxal + Hydrogen peroxide (R01711, EC 1.4.3.5). Catalysed by pyridoxamine 5'-phosphate oxidase: H4W23_02505, H4W23_17545, pdxH.
  Pyridoxamine phosphate => Pyridoxal phosphate. Pyridoxamine phosphate + H2O + Oxygen <=> Pyridoxal phosphate + Ammonia + Hydrogen peroxide (R00277, EC 1.4.3.5). Catalysed by pyridoxamine 5'-phosphate oxidase: H4W23_02505, H4W23_17545, pdxH.
  Pyridoxamine <=> Pyridoxal. Pyridoxamine + H2O + Oxygen <=> Pyridoxal + Ammonia + Hydrogen peroxide (R01710, EC 1.4.3.5). Catalysed by pyridoxamine 5'-phosphate oxidase: H4W23_02505, H4W23_17545, pdxH.

## Modules complete in this genome
  Pyridoxal phosphate biosynthesis, R5P + glyceraldehyde-3P + glutamine => pyridoxal-P (M00916)
